Organism: Lotus japonicus
Source: MapMan bin assignment (PLAZA 5.0)

Genes assigned to this bin (1):
- Lj5g0022774

MapMan bin: RNA processing > RNA chaperone activities > RNA chaperone (RZ1)
Identifier: 16.7.2
Parent bin: RNA processing > RNA chaperone activities
